Clade-specific metabolism > Brassicaceae > glucosinolate biosynthesis > methylthioalkylmalate dehydrogenase (IPMDH)
Vanilla planifolia, MapMan bin assignment (PLAZA 5.0)

Identifier: 30.1.1.4
Parent bin: Clade-specific metabolism > Brassicaceae > glucosinolate biosynthesis

Genes assigned to this bin (1):
- HPP92_009455
